Pavir.3KG103600 targets (part 10 of 14)
Panicum virgatum, PlantRegMap

Genes with the motif in their promoter, continued:
Pavir.7KG118600, Pavir.7KG119000, Pavir.7KG119200, Pavir.7KG120300, Pavir.7KG121200, Pavir.7KG121800, Pavir.7KG122600, Pavir.7KG123100, Pavir.7KG123400, Pavir.7KG123600, Pavir.7KG123800, Pavir.7KG123900, Pavir.7KG124100, Pavir.7KG125300, Pavir.7KG127900, Pavir.7KG128300, Pavir.7KG128400, Pavir.7KG129200, Pavir.7KG129700, Pavir.7KG130200, Pavir.7KG130700, Pavir.7KG130800, Pavir.7KG131200, Pavir.7KG131300, Pavir.7KG131800,
Pavir.7KG131900, Pavir.7KG132100, Pavir.7KG132300, Pavir.7KG132600, Pavir.7KG134100, Pavir.7KG135500, Pavir.7KG135600, Pavir.7KG136900, Pavir.7KG137000, Pavir.7KG137100, Pavir.7KG138600, Pavir.7KG138800, Pavir.7KG139000, Pavir.7KG139500, Pavir.7KG139700, Pavir.7KG141300, Pavir.7KG142600, Pavir.7KG143600, Pavir.7KG143700, Pavir.7KG144000, Pavir.7KG144900, Pavir.7KG145200, Pavir.7KG145300, Pavir.7KG145500, Pavir.7KG145600,
Pavir.7KG145900, Pavir.7KG146000, Pavir.7KG146100, Pavir.7KG146500, Pavir.7KG147200, Pavir.7KG148100, Pavir.7KG148400, Pavir.7KG148700, Pavir.7KG149200, Pavir.7KG149800, Pavir.7KG150400, Pavir.7KG150900, Pavir.7KG151100, Pavir.7KG151200, Pavir.7KG151300, Pavir.7KG151800, Pavir.7KG154700, Pavir.7KG155100, Pavir.7KG155500, Pavir.7KG156600, Pavir.7KG157100, Pavir.7KG157200, Pavir.7KG157300, Pavir.7KG157500, Pavir.7KG158300,
Pavir.7KG158400, Pavir.7KG158600, Pavir.7KG158800, Pavir.7KG159000, Pavir.7KG159700, Pavir.7KG160200, Pavir.7KG160600, Pavir.7KG160800, Pavir.7KG160900, Pavir.7KG161100, Pavir.7KG162000, Pavir.7KG162100, Pavir.7KG162300, Pavir.7KG162400, Pavir.7KG162800, Pavir.7KG163200, Pavir.7KG164100, Pavir.7KG164300, Pavir.7KG164500, Pavir.7KG164700, Pavir.7KG165300, Pavir.7KG165500, Pavir.7KG166200, Pavir.7KG166800, Pavir.7KG167200,
Pavir.7KG167500, Pavir.7KG167600, Pavir.7KG167700, Pavir.7KG169100, Pavir.7KG169300, Pavir.7KG169400, Pavir.7KG169500, Pavir.7KG170200, Pavir.7KG170800, Pavir.7KG171200, Pavir.7KG171400, Pavir.7KG174000, Pavir.7KG174400, Pavir.7KG174800, Pavir.7KG174900, Pavir.7KG175100, Pavir.7KG175400, Pavir.7KG175800, Pavir.7KG176200, Pavir.7KG176400, Pavir.7KG176900, Pavir.7KG177100, Pavir.7KG177500, Pavir.7KG178300, Pavir.7KG178600,
Pavir.7KG179200, Pavir.7KG180000, Pavir.7KG181000, Pavir.7KG181900, Pavir.7KG182100, Pavir.7KG182200, Pavir.7KG182400, Pavir.7KG182700, Pavir.7KG183300, Pavir.7KG184100, Pavir.7KG185000, Pavir.7KG186000, Pavir.7KG187200, Pavir.7KG187500, Pavir.7KG187800, Pavir.7KG187900, Pavir.7KG188200, Pavir.7KG188900, Pavir.7KG189300, Pavir.7KG190300, Pavir.7KG191100, Pavir.7KG191300, Pavir.7KG191600, Pavir.7KG192000, Pavir.7KG192600,
Pavir.7KG192700, Pavir.7KG192900, Pavir.7KG193600, Pavir.7KG194200, Pavir.7KG194900, Pavir.7KG195000, Pavir.7KG196100, Pavir.7KG196200, Pavir.7KG196900, Pavir.7KG197000, Pavir.7KG197300, Pavir.7KG197400, Pavir.7KG198200, Pavir.7KG198700, Pavir.7KG199600, Pavir.7KG199700, Pavir.7KG199900, Pavir.7KG201500, Pavir.7KG201600, Pavir.7KG201800, Pavir.7KG202000, Pavir.7KG202400, Pavir.7KG202600, Pavir.7KG202900, Pavir.7KG203000,
Pavir.7KG204500, Pavir.7KG204700, Pavir.7KG205100, Pavir.7KG205300, Pavir.7KG205600, Pavir.7KG206000, Pavir.7KG206700, Pavir.7KG208600, Pavir.7KG208800, Pavir.7KG209600, Pavir.7KG209800, Pavir.7KG210100, Pavir.7KG210300, Pavir.7KG210800, Pavir.7KG211000, Pavir.7KG211300, Pavir.7KG211400, Pavir.7KG211700, Pavir.7KG212300, Pavir.7KG213100, Pavir.7KG213300, Pavir.7KG213800, Pavir.7KG214000, Pavir.7KG215300, Pavir.7KG215900,
Pavir.7KG216300, Pavir.7KG216700, Pavir.7KG216800, Pavir.7KG217000, Pavir.7KG217100, Pavir.7KG217700, Pavir.7KG219000, Pavir.7KG219200, Pavir.7KG219600, Pavir.7KG219900, Pavir.7KG220100, Pavir.7KG220200, Pavir.7KG220600, Pavir.7KG220700, Pavir.7KG220800, Pavir.7KG221000, Pavir.7KG221100, Pavir.7KG221200, Pavir.7KG221600, Pavir.7KG222000, Pavir.7KG223000, Pavir.7KG223200, Pavir.7KG223300, Pavir.7KG224000, Pavir.7KG224500,
Pavir.7KG224700, Pavir.7KG224900, Pavir.7KG225000, Pavir.7KG225600, Pavir.7KG226100, Pavir.7KG226300, Pavir.7KG227400, Pavir.7KG227600, Pavir.7KG227800, Pavir.7KG228000, Pavir.7KG228300, Pavir.7KG228700, Pavir.7KG229500, Pavir.7KG230600, Pavir.7KG231400, Pavir.7KG232000, Pavir.7KG232900, Pavir.7KG233100, Pavir.7KG233300, Pavir.7KG233900, Pavir.7KG234800, Pavir.7KG235100, Pavir.7KG235400, Pavir.7KG235700, Pavir.7KG236100,
Pavir.7KG236600, Pavir.7KG236800, Pavir.7KG236900, Pavir.7KG237600, Pavir.7KG238700, Pavir.7KG239000, Pavir.7KG239100, Pavir.7KG239400, Pavir.7KG239700, Pavir.7KG240100, Pavir.7KG240900, Pavir.7KG241800, Pavir.7KG242000, Pavir.7KG242100, Pavir.7KG242400, Pavir.7KG244000, Pavir.7KG244200, Pavir.7KG244400, Pavir.7KG244700, Pavir.7KG245000, Pavir.7KG246600, Pavir.7KG246900, Pavir.7KG247100, Pavir.7KG247500, Pavir.7KG247700,
Pavir.7KG248100, Pavir.7KG248500, Pavir.7KG249200, Pavir.7KG249700, Pavir.7KG249800, Pavir.7KG250000, Pavir.7KG251000, Pavir.7KG251300, Pavir.7KG252600, Pavir.7KG252800, Pavir.7KG253000, Pavir.7KG253700, Pavir.7KG253900, Pavir.7KG254000, Pavir.7KG254100, Pavir.7KG254400, Pavir.7KG254600, Pavir.7KG255100, Pavir.7KG255300, Pavir.7KG256100, Pavir.7KG256300, Pavir.7KG256400, Pavir.7KG256700, Pavir.7KG257000, Pavir.7KG257100,
Pavir.7KG257200, Pavir.7KG257300, Pavir.7KG257600, Pavir.7KG257700, Pavir.7KG257900, Pavir.7KG258600, Pavir.7KG258700, Pavir.7KG259300, Pavir.7KG259400, Pavir.7KG259600, Pavir.7KG259700, Pavir.7KG260200, Pavir.7KG260500, Pavir.7KG260600, Pavir.7KG261800, Pavir.7KG262000, Pavir.7KG262200, Pavir.7KG263100, Pavir.7KG263300, Pavir.7KG263500, Pavir.7KG264200, Pavir.7KG264500, Pavir.7KG264600, Pavir.7KG265200, Pavir.7KG265500,
Pavir.7KG265700, Pavir.7KG266100, Pavir.7KG266600, Pavir.7KG267200, Pavir.7KG267300, Pavir.7KG267600, Pavir.7KG267700, Pavir.7KG267900, Pavir.7KG268100, Pavir.7KG268500, Pavir.7KG269100, Pavir.7KG269300, Pavir.7KG270000, Pavir.7KG270100, Pavir.7KG270500, Pavir.7KG271500, Pavir.7KG273300, Pavir.7KG275200, Pavir.7KG276200, Pavir.7KG276700, Pavir.7KG277100, Pavir.7KG277300, Pavir.7KG278000, Pavir.7KG278100, Pavir.7KG278200,
Pavir.7KG278300, Pavir.7KG278800, Pavir.7KG278900, Pavir.7KG279400, Pavir.7KG279800, Pavir.7KG281700, Pavir.7KG283200, Pavir.7KG283300, Pavir.7KG283500, Pavir.7KG284400, Pavir.7KG285700, Pavir.7KG286100, Pavir.7KG286200, Pavir.7KG286300, Pavir.7KG286800, Pavir.7KG287200, Pavir.7KG287300, Pavir.7KG288000, Pavir.7KG288200, Pavir.7KG288300, Pavir.7KG288400, Pavir.7KG289000, Pavir.7KG289500, Pavir.7KG290400, Pavir.7KG290500,
Pavir.7KG291300, Pavir.7KG291900, Pavir.7KG292100, Pavir.7KG292300, Pavir.7KG293700, Pavir.7KG293900, Pavir.7KG294100, Pavir.7KG294800, Pavir.7KG294900, Pavir.7KG295000, Pavir.7KG295500, Pavir.7KG295700, Pavir.7KG295800, Pavir.7KG296500, Pavir.7KG297400, Pavir.7KG297500, Pavir.7KG297600, Pavir.7KG297700, Pavir.7KG297800, Pavir.7KG297900, Pavir.7KG298100, Pavir.7KG298700, Pavir.7KG299000, Pavir.7KG299100, Pavir.7KG299500,
Pavir.7KG300700, Pavir.7KG301200, Pavir.7KG301400, Pavir.7KG301700, Pavir.7KG301800, Pavir.7KG302000, Pavir.7KG302100, Pavir.7KG302200, Pavir.7KG302500, Pavir.7KG302800, Pavir.7KG303100, Pavir.7KG304100, Pavir.7KG304300, Pavir.7KG304400, Pavir.7KG305800, Pavir.7KG306900, Pavir.7KG307600, Pavir.7KG308300, Pavir.7KG308400, Pavir.7KG308500, Pavir.7KG308700, Pavir.7KG308800, Pavir.7KG308900, Pavir.7KG309000, Pavir.7KG309300,
Pavir.7KG310100, Pavir.7KG310500, Pavir.7KG311400, Pavir.7KG311900, Pavir.7KG312300, Pavir.7KG312800, Pavir.7KG312900, Pavir.7KG313200, Pavir.7KG313300, Pavir.7KG313500, Pavir.7KG314000, Pavir.7KG314200, Pavir.7KG314400, Pavir.7KG314900, Pavir.7KG315100, Pavir.7KG315200, Pavir.7KG316400, Pavir.7KG316500, Pavir.7KG317400, Pavir.7KG317600, Pavir.7KG317700, Pavir.7KG318000, Pavir.7KG318200, Pavir.7KG318300, Pavir.7KG318400,
Pavir.7KG319000, Pavir.7KG319200, Pavir.7KG319800, Pavir.7KG320100, Pavir.7KG320900, Pavir.7KG321000, Pavir.7KG321200, Pavir.7KG321900, Pavir.7KG322100, Pavir.7KG322200, Pavir.7KG322700, Pavir.7KG323600, Pavir.7KG324100, Pavir.7KG325200, Pavir.7KG325700, Pavir.7KG326600, Pavir.7KG327700, Pavir.7KG328200, Pavir.7KG328500, Pavir.7KG328800, Pavir.7KG328900, Pavir.7KG329700, Pavir.7KG331900, Pavir.7KG332100, Pavir.7KG332800,
Pavir.7KG333200, Pavir.7KG333300, Pavir.7KG333400, Pavir.7KG333500, Pavir.7KG333700, Pavir.7KG334300, Pavir.7KG334400, Pavir.7KG334500, Pavir.7KG335200, Pavir.7KG335300, Pavir.7KG335400, Pavir.7KG336200, Pavir.7KG337900, Pavir.7KG338500, Pavir.7KG339100, Pavir.7KG339200, Pavir.7KG339700, Pavir.7KG340600, Pavir.7KG341000, Pavir.7KG341100, Pavir.7KG341200, Pavir.7KG341400, Pavir.7KG342000, Pavir.7KG343500, Pavir.7KG343900,
Pavir.7KG344200, Pavir.7KG344600, Pavir.7KG344800, Pavir.7KG345000, Pavir.7KG345300, Pavir.7KG345400, Pavir.7KG346400, Pavir.7KG346600, Pavir.7KG347800, Pavir.7KG349400, Pavir.7KG351300, Pavir.7KG351400, Pavir.7KG352600, Pavir.7KG352700, Pavir.7KG353100, Pavir.7KG353400, Pavir.7KG353500, Pavir.7KG353700, Pavir.7KG353800, Pavir.7KG354200, Pavir.7KG354300, Pavir.7KG355400, Pavir.7KG355700, Pavir.7KG356000, Pavir.7KG356600,
Pavir.7KG356700, Pavir.7KG356800, Pavir.7KG357000, Pavir.7KG357600, Pavir.7KG358100, Pavir.7KG358200, Pavir.7KG358300, Pavir.7KG358400, Pavir.7KG358500, Pavir.7KG358600, Pavir.7KG358800, Pavir.7KG359200, Pavir.7KG359300, Pavir.7KG360800, Pavir.7KG360900, Pavir.7KG361000, Pavir.7KG361300, Pavir.7KG361400, Pavir.7KG361500, Pavir.7KG361700, Pavir.7KG361900, Pavir.7KG362000, Pavir.7KG362300, Pavir.7KG362500, Pavir.7KG362600,
Pavir.7KG362900, Pavir.7KG363300, Pavir.7KG363400, Pavir.7KG363700, Pavir.7KG363900, Pavir.7KG364200, Pavir.7KG364800, Pavir.7KG365100, Pavir.7KG366600, Pavir.7KG366900, Pavir.7KG367100, Pavir.7KG368200, Pavir.7KG368500, Pavir.7KG369000, Pavir.7KG369200, Pavir.7KG369300, Pavir.7KG369600, Pavir.7KG370000, Pavir.7KG370300, Pavir.7KG370400, Pavir.7KG370500, Pavir.7KG370800, Pavir.7KG371200, Pavir.7KG371300, Pavir.7KG371800,
Pavir.7KG372100, Pavir.7KG372700, Pavir.7KG372900, Pavir.7KG373000, Pavir.7KG373300, Pavir.7KG373600, Pavir.7KG373700, Pavir.7KG373800, Pavir.7KG374100, Pavir.7KG374200, Pavir.7KG374300, Pavir.7KG374500, Pavir.7KG374700, Pavir.7KG374800, Pavir.7KG375100, Pavir.7KG375800, Pavir.7KG377300, Pavir.7KG377400, Pavir.7KG377900, Pavir.7KG378200, Pavir.7KG378800, Pavir.7KG380600, Pavir.7KG382600, Pavir.7KG383800, Pavir.7KG384400,
Pavir.7KG385000, Pavir.7KG386000, Pavir.7KG386400, Pavir.7KG386500, Pavir.7KG386800, Pavir.7KG386900, Pavir.7KG387700, Pavir.7KG388100, Pavir.7KG388500, Pavir.7KG389100, Pavir.7KG389300, Pavir.7KG389900, Pavir.7KG390000, Pavir.7KG390300, Pavir.7KG390400, Pavir.7KG391000, Pavir.7KG391300, Pavir.7KG391800, Pavir.7KG391900, Pavir.7KG392100, Pavir.7KG392700, Pavir.7KG393100, Pavir.7KG393600, Pavir.7KG393700, Pavir.7KG393800,
Pavir.7KG394000, Pavir.7KG394400, Pavir.7KG394600, Pavir.7KG394800, Pavir.7KG395200, Pavir.7KG395300, Pavir.7KG395400, Pavir.7KG395600, Pavir.7KG395800, Pavir.7KG395900, Pavir.7KG396400, Pavir.7KG396700, Pavir.7KG397100, Pavir.7KG398300, Pavir.7KG399000, Pavir.7KG399100, Pavir.7KG399200, Pavir.7KG399900, Pavir.7KG400100, Pavir.7KG400700, Pavir.7KG402200, Pavir.7KG402400, Pavir.7KG402900, Pavir.7KG403000, Pavir.7KG403500,
Pavir.7KG404300, Pavir.7KG404700, Pavir.7KG405700, Pavir.7KG406200, Pavir.7KG406400, Pavir.7KG406900, Pavir.7KG407400, Pavir.7KG407700, Pavir.7KG407800, Pavir.7KG408200, Pavir.7KG408400, Pavir.7KG408800, Pavir.7KG409400, Pavir.7KG410300, Pavir.7KG410700, Pavir.7KG411800, Pavir.7KG412300, Pavir.7KG412400, Pavir.7KG412500, Pavir.7KG412700, Pavir.7KG413000, Pavir.7KG413100, Pavir.7KG413500, Pavir.7KG413600, Pavir.7KG413700,
Pavir.7KG414400, Pavir.7KG414700, Pavir.7KG414800, Pavir.7KG414900, Pavir.7KG415100, Pavir.7KG415400, Pavir.7KG415500, Pavir.7KG416100, Pavir.7KG416300, Pavir.7KG416600, Pavir.7KG416700, Pavir.7KG416800, Pavir.7KG418000, Pavir.7KG418300, Pavir.7KG419400, Pavir.7KG421100, Pavir.7KG421300, Pavir.7KG421500, Pavir.7KG422300, Pavir.7KG422400, Pavir.7KG422500, Pavir.7KG422600, Pavir.7KG423300, Pavir.7KG424700, Pavir.7KG425600,
Pavir.7KG426200, Pavir.7KG427200, Pavir.7KG427500, Pavir.7KG428300, Pavir.7KG429700, Pavir.7KG430000, Pavir.7KG430100, Pavir.7KG430200, Pavir.7KG430600, Pavir.7KG431000, Pavir.7KG431300, Pavir.7KG431800, Pavir.7KG432900, Pavir.7KG433000, Pavir.7KG433600, Pavir.7KG433700, Pavir.7KG433800, Pavir.7KG435100, Pavir.7KG435400, Pavir.7NG000200, Pavir.7NG000600, Pavir.7NG001200, Pavir.7NG001400, Pavir.7NG001600, Pavir.7NG001700,
Pavir.7NG001900, Pavir.7NG002000, Pavir.7NG002200, Pavir.7NG002900, Pavir.7NG004400, Pavir.7NG004600, Pavir.7NG005200, Pavir.7NG005500, Pavir.7NG005900, Pavir.7NG006000, Pavir.7NG006200, Pavir.7NG006300, Pavir.7NG006800, Pavir.7NG007800, Pavir.7NG008000, Pavir.7NG008400, Pavir.7NG008500, Pavir.7NG008600, Pavir.7NG008800, Pavir.7NG009900, Pavir.7NG010100, Pavir.7NG010300, Pavir.7NG011100, Pavir.7NG011200, Pavir.7NG011300,
Pavir.7NG011500, Pavir.7NG013100, Pavir.7NG014500, Pavir.7NG015100, Pavir.7NG015300, Pavir.7NG015400, Pavir.7NG016400, Pavir.7NG016500, Pavir.7NG016600, Pavir.7NG016700, Pavir.7NG017000, Pavir.7NG017500, Pavir.7NG018800, Pavir.7NG020800, Pavir.7NG020900, Pavir.7NG021000, Pavir.7NG021300, Pavir.7NG022000, Pavir.7NG022600, Pavir.7NG022700, Pavir.7NG023200, Pavir.7NG023300, Pavir.7NG024500, Pavir.7NG025100, Pavir.7NG025400,
Pavir.7NG025500, Pavir.7NG025700, Pavir.7NG026200, Pavir.7NG026300, Pavir.7NG026900, Pavir.7NG027900, Pavir.7NG028300, Pavir.7NG028600, Pavir.7NG028700, Pavir.7NG028900, Pavir.7NG029500, Pavir.7NG029600, Pavir.7NG029900, Pavir.7NG030200, Pavir.7NG030900, Pavir.7NG031500, Pavir.7NG033100, Pavir.7NG034400, Pavir.7NG034900, Pavir.7NG035000, Pavir.7NG035100, Pavir.7NG035200, Pavir.7NG035500, Pavir.7NG036000, Pavir.7NG036400,
Pavir.7NG036500, Pavir.7NG036700, Pavir.7NG037200, Pavir.7NG037300, Pavir.7NG037400, Pavir.7NG037500, Pavir.7NG037900, Pavir.7NG038400, Pavir.7NG038600, Pavir.7NG038900, Pavir.7NG039200, Pavir.7NG039500, Pavir.7NG039800, Pavir.7NG040100, Pavir.7NG040900, Pavir.7NG041300, Pavir.7NG041400, Pavir.7NG041800, Pavir.7NG042300, Pavir.7NG042400, Pavir.7NG042700, Pavir.7NG043300, Pavir.7NG044500, Pavir.7NG044600, Pavir.7NG044800,
Pavir.7NG045100, Pavir.7NG045600, Pavir.7NG046000, Pavir.7NG046900, Pavir.7NG047100, Pavir.7NG047400, Pavir.7NG048700, Pavir.7NG050200, Pavir.7NG050300, Pavir.7NG050900, Pavir.7NG051000, Pavir.7NG051100, Pavir.7NG051200, Pavir.7NG051600, Pavir.7NG052100, Pavir.7NG052400, Pavir.7NG052500, Pavir.7NG053400, Pavir.7NG053700, Pavir.7NG054000, Pavir.7NG054200, Pavir.7NG054600, Pavir.7NG054800, Pavir.7NG055200, Pavir.7NG055400,
Pavir.7NG055800, Pavir.7NG056500, Pavir.7NG056700, Pavir.7NG056800, Pavir.7NG056900, Pavir.7NG057100, Pavir.7NG057600, Pavir.7NG058000, Pavir.7NG058400, Pavir.7NG060200, Pavir.7NG060600, Pavir.7NG061600, Pavir.7NG061700, Pavir.7NG062600, Pavir.7NG062700, Pavir.7NG063800, Pavir.7NG063900, Pavir.7NG064300, Pavir.7NG064400, Pavir.7NG064600, Pavir.7NG065100, Pavir.7NG066200, Pavir.7NG067600, Pavir.7NG067800, Pavir.7NG070300,
Pavir.7NG070400, Pavir.7NG070500, Pavir.7NG070600, Pavir.7NG071100, Pavir.7NG071400, Pavir.7NG071800, Pavir.7NG072500, Pavir.7NG072900, Pavir.7NG073200, Pavir.7NG073400, Pavir.7NG073900, Pavir.7NG074500, Pavir.7NG075300, Pavir.7NG075400, Pavir.7NG076000, Pavir.7NG076100, Pavir.7NG078200, Pavir.7NG078300, Pavir.7NG078800, Pavir.7NG079000, Pavir.7NG079600, Pavir.7NG079700, Pavir.7NG079800, Pavir.7NG081000, Pavir.7NG081300,
Pavir.7NG081400, Pavir.7NG081500, Pavir.7NG081700, Pavir.7NG082000, Pavir.7NG082100, Pavir.7NG083300, Pavir.7NG083500, Pavir.7NG083600, Pavir.7NG084100, Pavir.7NG084200, Pavir.7NG084600, Pavir.7NG084800, Pavir.7NG085000, Pavir.7NG086400, Pavir.7NG086500, Pavir.7NG087200, Pavir.7NG087600, Pavir.7NG087900, Pavir.7NG088000, Pavir.7NG088900, Pavir.7NG089200, Pavir.7NG090100, Pavir.7NG090800, Pavir.7NG091500, Pavir.7NG094400,
Pavir.7NG094500, Pavir.7NG094800, Pavir.7NG096000, Pavir.7NG096100, Pavir.7NG096500, Pavir.7NG096900, Pavir.7NG097400, Pavir.7NG097800, Pavir.7NG099400, Pavir.7NG099600, Pavir.7NG100200, Pavir.7NG100400, Pavir.7NG101100, Pavir.7NG101300, Pavir.7NG101800, Pavir.7NG101900, Pavir.7NG102300, Pavir.7NG102600, Pavir.7NG102900, Pavir.7NG103000, Pavir.7NG103400, Pavir.7NG103600, Pavir.7NG104500, Pavir.7NG104900, Pavir.7NG105600,
Pavir.7NG106800, Pavir.7NG107000, Pavir.7NG107100, Pavir.7NG108300, Pavir.7NG108600, Pavir.7NG109100, Pavir.7NG109700, Pavir.7NG109900, Pavir.7NG110400, Pavir.7NG111300, Pavir.7NG111700, Pavir.7NG114500, Pavir.7NG114700, Pavir.7NG116400, Pavir.7NG116900, Pavir.7NG117500, Pavir.7NG117600, Pavir.7NG118400, Pavir.7NG118900, Pavir.7NG119200, Pavir.7NG119800, Pavir.7NG120000, Pavir.7NG120300, Pavir.7NG121000, Pavir.7NG121500,
Pavir.7NG121600, Pavir.7NG121900, Pavir.7NG122000, Pavir.7NG122800, Pavir.7NG122900, Pavir.7NG124100, Pavir.7NG125200, Pavir.7NG125300, Pavir.7NG125800, Pavir.7NG126100, Pavir.7NG127600, Pavir.7NG127900, Pavir.7NG128700, Pavir.7NG129200, Pavir.7NG129300, Pavir.7NG129600, Pavir.7NG130300, Pavir.7NG131500, Pavir.7NG131600, Pavir.7NG132000, Pavir.7NG132100, Pavir.7NG132400, Pavir.7NG132700, Pavir.7NG132900, Pavir.7NG133200,
Pavir.7NG133700, Pavir.7NG134100, Pavir.7NG135200, Pavir.7NG135500, Pavir.7NG135900, Pavir.7NG136700, Pavir.7NG137600, Pavir.7NG137700, Pavir.7NG138100, Pavir.7NG138700, Pavir.7NG138800, Pavir.7NG138900, Pavir.7NG139200, Pavir.7NG140000, Pavir.7NG140600, Pavir.7NG140700, Pavir.7NG141100, Pavir.7NG141400, Pavir.7NG143300, Pavir.7NG143400, Pavir.7NG144100, Pavir.7NG144400, Pavir.7NG144500, Pavir.7NG144600, Pavir.7NG144700,
Pavir.7NG144800, Pavir.7NG145700, Pavir.7NG146100, Pavir.7NG146300, Pavir.7NG146500, Pavir.7NG146600, Pavir.7NG147200, Pavir.7NG147300, Pavir.7NG147900, Pavir.7NG149700, Pavir.7NG149900, Pavir.7NG150300, Pavir.7NG151200, Pavir.7NG151400, Pavir.7NG151900, Pavir.7NG152200, Pavir.7NG152400, Pavir.7NG152800, Pavir.7NG154000, Pavir.7NG155600, Pavir.7NG155900, Pavir.7NG156000, Pavir.7NG156300, Pavir.7NG156700, Pavir.7NG157100,
Pavir.7NG158100, Pavir.7NG158500, Pavir.7NG158600, Pavir.7NG158700, Pavir.7NG158800, Pavir.7NG158900, Pavir.7NG159500, Pavir.7NG160500, Pavir.7NG160900, Pavir.7NG161100, Pavir.7NG162300, Pavir.7NG163300, Pavir.7NG163900, Pavir.7NG164200, Pavir.7NG164300, Pavir.7NG164500, Pavir.7NG165100, Pavir.7NG165800, Pavir.7NG165900, Pavir.7NG166300, Pavir.7NG166600, Pavir.7NG167100, Pavir.7NG168600, Pavir.7NG168800, Pavir.7NG170800,
Pavir.7NG173200, Pavir.7NG173700, Pavir.7NG174300, Pavir.7NG175500, Pavir.7NG175600, Pavir.7NG175900, Pavir.7NG176400, Pavir.7NG177100, Pavir.7NG177400, Pavir.7NG177500, Pavir.7NG177700, Pavir.7NG177900, Pavir.7NG178900, Pavir.7NG179900, Pavir.7NG180000, Pavir.7NG180100, Pavir.7NG180400, Pavir.7NG180500, Pavir.7NG181300, Pavir.7NG182200, Pavir.7NG182500, Pavir.7NG183100, Pavir.7NG183500, Pavir.7NG183600, Pavir.7NG183700,
Pavir.7NG183900, Pavir.7NG184000, Pavir.7NG184300, Pavir.7NG184900, Pavir.7NG185000, Pavir.7NG185900, Pavir.7NG186600, Pavir.7NG186800, Pavir.7NG186900, Pavir.7NG187100, Pavir.7NG187400, Pavir.7NG187800, Pavir.7NG188000, Pavir.7NG188100, Pavir.7NG188200, Pavir.7NG188800, Pavir.7NG189000, Pavir.7NG190000, Pavir.7NG190300, Pavir.7NG190400, Pavir.7NG190600, Pavir.7NG190700, Pavir.7NG190800, Pavir.7NG191400, Pavir.7NG191900,
Pavir.7NG192000, Pavir.7NG192200, Pavir.7NG192300, Pavir.7NG192800, Pavir.7NG193400, Pavir.7NG194200, Pavir.7NG194400, Pavir.7NG195200, Pavir.7NG195300, Pavir.7NG195800, Pavir.7NG195900, Pavir.7NG197900, Pavir.7NG198700, Pavir.7NG200700, Pavir.7NG200900, Pavir.7NG201000, Pavir.7NG201400, Pavir.7NG201800, Pavir.7NG202100, Pavir.7NG202600, Pavir.7NG202900, Pavir.7NG203500, Pavir.7NG203900, Pavir.7NG204700, Pavir.7NG205100,
Pavir.7NG205200, Pavir.7NG205600, Pavir.7NG206200, Pavir.7NG207300, Pavir.7NG208600, Pavir.7NG209100, Pavir.7NG209700, Pavir.7NG210000, Pavir.7NG210200, Pavir.7NG210300, Pavir.7NG210600, Pavir.7NG212100, Pavir.7NG212400, Pavir.7NG213000, Pavir.7NG213500, Pavir.7NG214000, Pavir.7NG214500, Pavir.7NG214900, Pavir.7NG215500, Pavir.7NG216200, Pavir.7NG216900, Pavir.7NG217900, Pavir.7NG218500, Pavir.7NG218900, Pavir.7NG219300,
Pavir.7NG219500, Pavir.7NG220000, Pavir.7NG220200, Pavir.7NG220900, Pavir.7NG222100, Pavir.7NG222200, Pavir.7NG223000, Pavir.7NG223400, Pavir.7NG224300, Pavir.7NG224500, Pavir.7NG225100, Pavir.7NG225200, Pavir.7NG225300, Pavir.7NG225500, Pavir.7NG225900, Pavir.7NG226500, Pavir.7NG226600, Pavir.7NG227600, Pavir.7NG227800, Pavir.7NG227900, Pavir.7NG231900, Pavir.7NG232100, Pavir.7NG232400, Pavir.7NG233000, Pavir.7NG233100,
Pavir.7NG233900, Pavir.7NG234300, Pavir.7NG234400, Pavir.7NG234500, Pavir.7NG234600, Pavir.7NG235000, Pavir.7NG236700, Pavir.7NG236800, Pavir.7NG237100, Pavir.7NG237300, Pavir.7NG237600, Pavir.7NG238500, Pavir.7NG239000, Pavir.7NG239100, Pavir.7NG239300, Pavir.7NG239400, Pavir.7NG239700, Pavir.7NG239800, Pavir.7NG240100, Pavir.7NG240300, Pavir.7NG240500, Pavir.7NG241700, Pavir.7NG241800, Pavir.7NG243300, Pavir.7NG244000,
Pavir.7NG244200, Pavir.7NG244300, Pavir.7NG244500, Pavir.7NG245500, Pavir.7NG245700, Pavir.7NG245800, Pavir.7NG246300, Pavir.7NG246600, Pavir.7NG246800, Pavir.7NG247200, Pavir.7NG248800, Pavir.7NG249900, Pavir.7NG250000, Pavir.7NG250200, Pavir.7NG252700, Pavir.7NG253200, Pavir.7NG253700, Pavir.7NG253800, Pavir.7NG254500, Pavir.7NG254600, Pavir.7NG254700, Pavir.7NG254800, Pavir.7NG255300, Pavir.7NG255900, Pavir.7NG256400,
Pavir.7NG257600, Pavir.7NG257900, Pavir.7NG258200, Pavir.7NG259000, Pavir.7NG259500, Pavir.7NG260100, Pavir.7NG260600, Pavir.7NG260700, Pavir.7NG261200, Pavir.7NG261800, Pavir.7NG262000, Pavir.7NG262500, Pavir.7NG263600, Pavir.7NG263800, Pavir.7NG264100, Pavir.7NG264600, Pavir.7NG265600, Pavir.7NG265700, Pavir.7NG266400, Pavir.7NG266600, Pavir.7NG267000, Pavir.7NG267200, Pavir.7NG267700, Pavir.7NG268500, Pavir.7NG269200,
Pavir.7NG270200, Pavir.7NG270400, Pavir.7NG270700, Pavir.7NG270800, Pavir.7NG271400, Pavir.7NG271800, Pavir.7NG272000, Pavir.7NG272800, Pavir.7NG272900, Pavir.7NG273000, Pavir.7NG273100, Pavir.7NG273500, Pavir.7NG273900, Pavir.7NG274400, Pavir.7NG276000, Pavir.7NG276100, Pavir.7NG276600, Pavir.7NG277000, Pavir.7NG277100, Pavir.7NG278200, Pavir.7NG278400, Pavir.7NG279100, Pavir.7NG279200, Pavir.7NG279400, Pavir.7NG279500,
Pavir.7NG280000, Pavir.7NG280500, Pavir.7NG280900, Pavir.7NG281400, Pavir.7NG281600, Pavir.7NG282100, Pavir.7NG282400, Pavir.7NG282700, Pavir.7NG283400, Pavir.7NG283600, Pavir.7NG283700, Pavir.7NG283800, Pavir.7NG284000, Pavir.7NG284400, Pavir.7NG285400, Pavir.7NG286100, Pavir.7NG287200, Pavir.7NG287300, Pavir.7NG287500, Pavir.7NG288100, Pavir.7NG289100, Pavir.7NG289200, Pavir.7NG289800, Pavir.7NG290000, Pavir.7NG290800,
Pavir.7NG290900, Pavir.7NG291000, Pavir.7NG291200, Pavir.7NG292000, Pavir.7NG292100, Pavir.7NG292300, Pavir.7NG292700, Pavir.7NG292800, Pavir.7NG293300, Pavir.7NG293500, Pavir.7NG293800, Pavir.7NG295300, Pavir.7NG295500, Pavir.7NG295800, Pavir.7NG296100, Pavir.7NG296800, Pavir.7NG297500, Pavir.7NG297600, Pavir.7NG298800, Pavir.7NG299000, Pavir.7NG299300, Pavir.7NG299700, Pavir.7NG300100, Pavir.7NG300300, Pavir.7NG300800,
Pavir.7NG300900, Pavir.7NG301700, Pavir.7NG302400, Pavir.7NG302600, Pavir.7NG302800, Pavir.7NG303100, Pavir.7NG303500, Pavir.7NG303800, Pavir.7NG303900, Pavir.7NG304100, Pavir.7NG304900, Pavir.7NG305000, Pavir.7NG305800, Pavir.7NG305900, Pavir.7NG306000, Pavir.7NG306300, Pavir.7NG306600, Pavir.7NG306800, Pavir.7NG307000, Pavir.7NG307500, Pavir.7NG307800, Pavir.7NG308000, Pavir.7NG308100, Pavir.7NG308400, Pavir.7NG308600,
Pavir.7NG309100, Pavir.7NG309300, Pavir.7NG309700, Pavir.7NG310100, Pavir.7NG310900, Pavir.7NG311500, Pavir.7NG311600, Pavir.7NG311900, Pavir.7NG312100, Pavir.7NG312200, Pavir.7NG312300, Pavir.7NG312700, Pavir.7NG312800, Pavir.7NG312900, Pavir.7NG313600, Pavir.7NG313900, Pavir.7NG315000, Pavir.7NG315400, Pavir.7NG315500, Pavir.7NG316200, Pavir.7NG316300, Pavir.7NG317500, Pavir.7NG318300, Pavir.7NG318400, Pavir.7NG319500,
Pavir.7NG320500, Pavir.7NG321300, Pavir.7NG321700, Pavir.7NG321800, Pavir.7NG322400, Pavir.7NG322500, Pavir.7NG323500, Pavir.7NG324300, Pavir.7NG325800, Pavir.7NG326000, Pavir.7NG326300, Pavir.7NG326500, Pavir.7NG327100, Pavir.7NG327600, Pavir.7NG328600, Pavir.7NG328700, Pavir.7NG328800, Pavir.7NG328900, Pavir.7NG329000, Pavir.7NG329100, Pavir.7NG329200, Pavir.7NG329300, Pavir.7NG329700, Pavir.7NG330500, Pavir.7NG331400,
Pavir.7NG331500, Pavir.7NG331900, Pavir.7NG332700, Pavir.7NG332900, Pavir.7NG333900, Pavir.7NG334100, Pavir.7NG334500, Pavir.7NG334600, Pavir.7NG335100, Pavir.7NG335400, Pavir.7NG335500, Pavir.7NG335600, Pavir.7NG336000, Pavir.7NG336500, Pavir.7NG336700, Pavir.7NG337000, Pavir.7NG337100, Pavir.7NG337200, Pavir.7NG337400, Pavir.7NG338200, Pavir.7NG338700, Pavir.7NG339200, Pavir.7NG339300, Pavir.7NG339400, Pavir.7NG339500,
Pavir.7NG340200, Pavir.7NG340400, Pavir.7NG340700, Pavir.7NG341100, Pavir.7NG341200, Pavir.7NG341300, Pavir.7NG341500, Pavir.7NG341700, Pavir.7NG341800, Pavir.7NG342100, Pavir.7NG342800, Pavir.7NG342900, Pavir.7NG343100, Pavir.7NG343700, Pavir.7NG343800, Pavir.7NG344600, Pavir.7NG345200, Pavir.7NG346500, Pavir.7NG346600, Pavir.7NG347600, Pavir.7NG347700, Pavir.7NG348100, Pavir.7NG348400, Pavir.7NG349200, Pavir.7NG349700,
Pavir.7NG350100, Pavir.7NG350200, Pavir.7NG350800, Pavir.7NG351100, Pavir.7NG351900, Pavir.7NG352400, Pavir.7NG353600, Pavir.7NG354000, Pavir.7NG354100, Pavir.7NG354200, Pavir.7NG354300, Pavir.7NG354400, Pavir.7NG354500, Pavir.7NG354600, Pavir.7NG355500, Pavir.7NG355700, Pavir.7NG357300, Pavir.7NG357800, Pavir.7NG357900, Pavir.7NG358000, Pavir.7NG358100, Pavir.7NG359100, Pavir.7NG359300, Pavir.7NG359600, Pavir.7NG360000,
Pavir.7NG360200, Pavir.7NG360500, Pavir.7NG361400, Pavir.7NG361600, Pavir.7NG362500, Pavir.7NG362700, Pavir.7NG363200, Pavir.7NG363300, Pavir.7NG363400, Pavir.7NG363500, Pavir.7NG364100, Pavir.7NG364400, Pavir.7NG364800, Pavir.7NG364900, Pavir.7NG365000, Pavir.7NG365400, Pavir.7NG365500, Pavir.7NG366200, Pavir.7NG366800, Pavir.7NG367000, Pavir.7NG367900, Pavir.7NG368000, Pavir.7NG368200, Pavir.7NG368300, Pavir.7NG368400,
Pavir.7NG368900, Pavir.7NG369700, Pavir.7NG370100, Pavir.7NG371400, Pavir.7NG371900, Pavir.7NG372100, Pavir.7NG372400, Pavir.7NG373700, Pavir.7NG374000, Pavir.7NG374100, Pavir.7NG374600, Pavir.7NG374900, Pavir.7NG375200, Pavir.7NG375800, Pavir.7NG376000, Pavir.7NG376100, Pavir.7NG376900, Pavir.7NG377300, Pavir.7NG377600, Pavir.7NG378000, Pavir.7NG379100, Pavir.7NG379800, Pavir.7NG380100, Pavir.7NG380600, Pavir.7NG380700,
Pavir.7NG381000, Pavir.7NG381300, Pavir.7NG381400, Pavir.7NG381600, Pavir.7NG382300, Pavir.7NG383000, Pavir.7NG383100, Pavir.7NG383700, Pavir.7NG384400, Pavir.7NG385600, Pavir.7NG385900, Pavir.7NG386100, Pavir.7NG386200, Pavir.7NG386400, Pavir.7NG386500, Pavir.7NG386600, Pavir.7NG386800, Pavir.7NG387500, Pavir.7NG388100, Pavir.7NG389200, Pavir.7NG389300, Pavir.7NG389800, Pavir.7NG390200, Pavir.7NG391600, Pavir.7NG391700
